Carbohydrate-active enzymes of one genome, by CAZy family (locus or protein name [GenBank protein]).
Glycoside Hydrolases (GH) in 28 proteins; GlycosylTransferases (GT) in 16 proteins; Carbohydrate Esterases (CE) in 6 proteins; Carbohydrate-Binding Modules (CBM) in 3 proteins

GH1 (2): TTE0338 (BglB) [AAM23630.1]; TTE0358 (BglB2) [AAM23648.1]
GH3 (2): TTE0215 (BglX;GluB) [AAM23516.1]; TTE0241 (BglX2) [AAM23537.1]
GH4 (1): TTE0337 (CelF) [AAM23629.1]
GH5 (2): endo-β-1,4-glucanase (TTE0359) [AAM23649.1]; TTE0061 [AAM23368.1]
GH13 (1): TTE1832 (AmyA2;AmyA) [AAM25023.1]
GH15 (1): glucoamylase (GA;TTE1813) [AAM25005.1]
GH18 (4): TTE0240 [AAM23536.1]; TTE0862 [AAM24118.1]; TTE1747 [AAM24941.1]; TTE2668 [AAM25787.1]
GH20 (1): TTE1930 (Chb) [AAM25109.1]
GH23 (3): TTE0876 (MltE) [AAM24132.1]; TTE0883 (MltE2) [AAM24139.1]; TTE2092 (NlpD5) [AAM25264.1]
GH30 (2): TTE2348 [AAM25489.1]; TTE2349 [AAM25490.1]
GH31 (2): α-glucosidase (GluA;TTE0006) [AAM23323.1]; TTE1934 [AAM25113.1]
GH65 (2): TTE0798 (Ath1) [AAM24055.1]; TTE0807 (Ath1.2) [AAM24064.1]
GH130 (3): TTE0062 [AAM23369.1]; TTE0063 [AAM23370.1]; TTE2626 [AAM25746.1]
GT2 (3): TTE0501 (WcaA) [AAM23781.1]; TTE1307 (WcaA2) [AAM24531.1]; TTE1399 (WcaA3) [AAM24621.1]
GT4 (8): TTE0066 (RfaG) [AAM23373.1]; TTE0275 (RfaG2) [AAM23571.1]; TTE0500 (RfaG3) [AAM23780.1]; TTE0655 (RfaG4) [AAM23922.1]; TTE0658 (RfaG5) [AAM23924.1]; TTE0660 (RfaG6) [AAM23926.1]; TTE0662 (RfaG7) [AAM23928.1]; TTE0949 (RfaG8) [AAM24205.1]
GT26 (1): TTE2163 (WecG) [AAM25322.1]
GT28 (1): TTE1645 (MurG) [AAM24847.1]
GT35 (1): α-glucan phosphorylase (GlgP;TTE1805) [AAM24997.1]
GT51 (1): TTE0314 (MrcA) [AAM23606.1]
GT84+GH94 (1): TTE2146 [AAM25311.1]
CE4 (3): TTE0866 (Cda1) [AAM24122.1]; TTE1386 (Cda1.2) [AAM24608.1]; TTE2006 (Cda1.3) [AAM25184.1]
CE9 (1): TTE0232 (NagA) [AAM23530.1]
CE14 (1): TTE1933 [AAM25112.1]
CEnc (1): feruloyl esterase (FAE;TtFAE;TTE1809) [AAM25001.1]
CBM34+GH13 (1): TTE1825 (AmyA) [AAM25016.1]
CBM50+CBM50 (1): TTE1018 (LytE) [AAM24273.1]
CBM50+CBM50+CBM50+CBM50 (1): TTE2219 (Lyte3) [AAM25371.1]

This is Thermoanaerobacter tengcongensis MB4.